1870987.3 (emmamglass/ProbioticsAndWomensHealth): Transport
Organism: Collinsella vaginalis
41 reactions.
The model file names no subsystems; reactions are grouped by the subsystem or pathway that their identifiers have in BiGG, VMH, KEGG or MetaCyc, so a group may be only a fragment of its pathway.

1. Nitrogen exchange, diffusion
   N2 [extracellular] ⇌ N2 [cytosol]

2. sulfate transport via sodium symport
   Sulfate [extracellular] + 2 Na+ [extracellular] ⇌ 2 Na+ [cytosol] + Sulfate [cytosol]

3. Nonpolar-Amino-Acid-Transporting Atpase, EC 3.6.3.22
   L-Valine [extracellular] + H2O [extracellular] + ATP [cytosol] → ADP [cytosol] + Phosphate [cytosol] + H+ [cytosol] + L-Valine [cytosol]

4. Chloride/Proton Antiport
   2 Cl- [extracellular] + H+ [extracellular] ⇌ H+ [cytosol] + 2 Cl- [cytosol]

5. calcium efflux  via ABC system, EC 3.6.3.-, 3.6.3.8, 7.2.2.h
   Ca2+ [extracellular] + H2O [extracellular] + ATP [cytosol] ⇌ Ca2+ [cytosol] + ADP [cytosol] + Phosphate [cytosol] + H+ [cytosol]

6. deoxyuridine transport via diffusion (extracellular to periplasm)
   Deoxyuridine [extracellular] ⇌ Deoxyuridine [cytosol]

7. Rxnbwi-115367.Ce
   Co2+ [extracellular] + H2O [extracellular] + ATP [cytosol] ⇌ ADP [cytosol] + Phosphate [cytosol] + H+ [cytosol] + Co2+ [cytosol]

8. Mannose-6-phosphate transport via phosphate antiport (periplasm)
   2 Phosphate [extracellular] + D-mannose-6-phosphate [extracellular] ⇌ 2 Phosphate [cytosol] + D-mannose-6-phosphate [cytosol]

9. MAN6P transport in/out via proton symport
   D-mannose-6-phosphate [extracellular] + H+ [extracellular] ⇌ H+ [cytosol] + D-mannose-6-phosphate [cytosol]

10. Nicotinamide Transport
   Nicotinamide [extracellular] ⇌ Nicotinamide [cytosol]

11. Monosaccharide-Transporting Atpase, EC 3.6.3.17
   Thyminose [extracellular] + H2O [extracellular] + ATP [cytosol] → ADP [cytosol] + Phosphate [cytosol] + H+ [cytosol] + Thyminose [cytosol]

12. TRANS-RXN-227.cm
   Citrulline [extracellular] ⇌ Citrulline [cytosol]

13. Folate Transport (Plasma Membrane)
   Folate [extracellular] ⇌ Folate [cytosol]

14. Cotransport of L-methionine and H+
   2 L-Methionine [extracellular] + 2 H+ [extracellular] ⇌ 2 L-Methionine [cytosol] + 2 H+ [cytosol]

15. Riboflavin permease
   Riboflavin [extracellular] ⇌ Riboflavin [cytosol]

16. Cotransport of L-leucine and H+
   2 H+ [extracellular] + 2 L-Leucine [extracellular] ⇌ 2 H+ [cytosol] + 2 L-Leucine [cytosol]

17. L-proline transport via ABC system (periplasm), EC 3.6.3.22
   L-Proline [extracellular] + H2O [extracellular] + ATP [cytosol] → ADP [cytosol] + Phosphate [cytosol] + H+ [cytosol] + L-Proline [cytosol]

18. Trithionate Reductase
   Trithionate [extracellular] + Menaquinol 8 [extracellular] ⇌ Menaquinone 8 [cytosol] + Sulfite [cytosol] + H2S2O3 [cytosol]

19. Nonpolar-Amino-Acid-Transporting Atpase, EC 3.6.3.22
   L-Tryptophan [extracellular] + H2O [extracellular] + ATP [cytosol] → ADP [cytosol] + Phosphate [cytosol] + L-Tryptophan [cytosol] + H+ [cytosol]

20. ATP phosphohydrolase (polar-amino-acid-importing), EC 3.6.3.21
   H2O [extracellular] + ATP [cytosol] + L-Tyrosine [extracellular] → ADP [cytosol] + Phosphate [cytosol] + H+ [cytosol] + L-Tyrosine [cytosol]

21. Abc-Type Manganese Permease Complex, EC 3.6.3.35, 3.A.1.15.-, 7.2.2.c
   Mn2+ [extracellular] + H2O [extracellular] + ATP [cytosol] ⇌ Mn2+ [cytosol] + ADP [cytosol] + Phosphate [cytosol] + H+ [cytosol]

22. inosine transport via diffusion (extracellular to periplasm)
   Inosine [extracellular] ⇌ Inosine [cytosol]

23. nitrite Reductase (Menaquinole-8, periplasm)
   H+ [extracellular] + Nitrite [extracellular] + 3 Menaquinol 8 [extracellular] → 2 H2O [cytosol] + NH3 [cytosol] + 3 Menaquinone 8 [cytosol]

24. Cotransport of L-phenylalanine and H+
   2 L-Phenylalanine [extracellular] + 2 H+ [extracellular] ⇌ 2 L-Phenylalanine [cytosol] + 2 H+ [cytosol]

25. Vitamin B6 Transport (Plasma Membrane)
   Pyridoxol [extracellular] ⇌ Pyridoxol [cytosol]

26. Cotransport of L-histidine and H+
   2 H+ [extracellular] + 2 L-Histidine [extracellular] ⇌ 2 H+ [cytosol] + 2 L-Histidine [cytosol]

27. Biotin ABC transporter
   BIOT [extracellular] + H2O [extracellular] + ATP [cytosol] → ADP [cytosol] + Phosphate [cytosol] + H+ [cytosol] + BIOT [cytosol]

28. Light_rxn_1
   2 NADPH [cytosol] + O2 [cytosol] + 14 H+ [cytosol] → 2 H2O [extracellular] + 2 NADP [cytosol] + 12 H+ [extracellular]

29. Mg2+-Importing Atpase, EC 3.6.3.2, 7.2.2.m
   H2O [extracellular] + ATP [cytosol] + Mg [extracellular] → ADP [cytosol] + Phosphate [cytosol] + H+ [cytosol] + Mg [cytosol]

30. Thiamine Transport Via Abc System, EC 7.6.2.p
   Thiamin [extracellular] + H2O [extracellular] + ATP [cytosol] → ADP [cytosol] + Phosphate [cytosol] + H+ [cytosol] + Thiamin [cytosol]

31. sodium independent glutamine/arginine exchange
   L-Arginine [extracellular] + L-Glutamine [extracellular] ⇌ L-Arginine [cytosol] + L-Glutamine [cytosol]

32. Cotransport of L-serine and H+
   2 L-Serine [extracellular] + 2 H+ [extracellular] ⇌ 2 L-Serine [cytosol] + 2 H+ [cytosol]

33. L-Isoleucine Transport In Via Sodium Symport
   L-Isoleucine [extracellular] + Na+ [extracellular] ⇌ L-Isoleucine [cytosol] + Na+ [cytosol]

34. Trans-Rxnbwi-115637.Ce.Maizeexp.Thr_Thr
   H+ [extracellular] + L-Threonine [extracellular] ⇌ H+ [cytosol] + L-Threonine [cytosol]

35. L-lysine transport via diffusion (extracellular to periplasm)
   L-Lysine [extracellular] ⇌ L-Lysine [cytosol]

36. Cotransport of L-cysteine and H+
   2 H+ [extracellular] + 2 L-Cysteine [extracellular] ⇌ 2 H+ [cytosol] + 2 L-Cysteine [cytosol]

37. D-Glucose Transport Via Pep:Pyr Pts
   D-Glucose [extracellular] + Phosphoenolpyruvate [cytosol] → Pyruvate [cytosol] + D-glucose-6-phosphate [cytosol]

38. Cotransport of L-alanine and H+
   2 L-Alanine [extracellular] + 2 H+ [extracellular] ⇌ 2 L-Alanine [cytosol] + 2 H+ [cytosol]

39. Cotransport of L-glycine and H+
   2 Glycine [extracellular] + 2 H+ [extracellular] ⇌ 2 Glycine [cytosol] + 2 H+ [cytosol]

40. aspartate-glutamate peroxisomal shuttle
   L-Glutamate [extracellular] + L-Aspartate [extracellular] ⇌ L-Glutamate [cytosol] + L-Aspartate [cytosol]

41. Trans-Rxnbwi-115362.Ce.Maizeexp.Asn_Asn
   L-Asparagine [extracellular] ⇌ L-Asparagine [cytosol]